Insect hormone biosynthesis - Daphnia magna (water flea)
KEGG pathway dmk00981
Organism: Daphnia magna (water flea) (Eukaryotes > Animals > other Arthropods > Crustaceans)
Derived from the reference map by orthology, which does not show that the pathway is active here.
Class: Metabolism > Metabolism of terpenoids and polyketides

Molting hormone biosynthesis, insects, 2,22,25-trideoxyecdysone => ecdysone => 20-hydroxyecdysone (module M01013, complete in this genome):
1. 2,22,25-Trideoxyecdysone <=> 2,22-Dideoxyecdysone (R08133, EC 1.14.-.-). Catalysed by ecdysteroid 25-hydroxylase: 116918853.
2. 2,22-Dideoxyecdysone => 2-Deoxyecdysone. 2,22-Dideoxyecdysone + Oxygen + 2 Reduced adrenal ferredoxin + 2 H+ <=> 2-Deoxyecdysone + 2 Oxidized adrenal ferredoxin + H2O (R08134, EC 1.14.15.44). Catalysed by 3-dehydro-2,22-dideoxyecdysone 22-hydroxylase: dib (116927720).
3. 2-Deoxyecdysone <=> Ecdysone (R08135, EC 1.14.-.-). Catalysed by ecdysteroid 2-hydroxylase: sad (116926680).
4. Ecdysone => 20-Hydroxyecdysone. Ecdysone + Reduced acceptor + Oxygen <=> 20-Hydroxyecdysone + Acceptor + H2O (R02374, EC 1.14.99.22). Catalysed by ecdysone 20-monooxygenase: 116921838.

Juvenile hormone biosynthesis, insects, farnesyl-PP => juvenile hormone III (module M01047, partly present):
1. trans,trans-Farnesyl diphosphate => (2E,6E)-Farnesol. Reaction R08144. No gene is listed for this step.
2. (2E,6E)-Farnesol => 2-trans,6-trans-Farnesal. Reaction R03264. No gene is listed for this step.
3. 2-trans,6-trans-Farnesal => Farnesoic acid. 2-trans,6-trans-Farnesal + NAD+ + H2O <=> Farnesoic acid + NADH + H+ (R08146, EC 1.2.1.3). Catalysed by aldehyde dehydrogenase (NAD+): 116921253, Aldh (116922824), 116931188, 116932326, 116932752.
4. Farnesoic acid => Methyl farnesoate. Farnesoic acid + S-Adenosyl-L-methionine <=> Methyl farnesoate + S-Adenosyl-L-homocysteine (R08147, EC 2.1.1.325). Catalysed by juvenile hormone-III synthase: jhamt (116918952).
5. Methyl farnesoate => Juvenile hormone III. Methyl farnesoate + [Reduced NADPH---hemoprotein reductase] + Oxygen <=> Juvenile hormone III + [Oxidized NADPH---hemoprotein reductase] + H2O (R08148, EC 1.14.14.127). Catalysed by methyl farnesoate epoxidase / farnesoate epoxidase: 116931639, 116932049, 116932050, 116932816, 116932985, 116932987, 116933272, 116933273, 116933274, 116933275, 116924346, 123476951.
6. From the product of step 3: Farnesoic acid => Juvenile hormone III acid. Farnesoic acid + [Reduced NADPH---hemoprotein reductase] + Oxygen <=> Juvenile hormone III acid + [Oxidized NADPH---hemoprotein reductase] + H2O (R10925, EC 1.14.14.128). Catalysed by methyl farnesoate epoxidase / farnesoate epoxidase: 116931639, 116932049, 116932050, 116932816, 116932985, 116932987, 116933272, 116933273, 116933274, 116933275, 116924346, 123476951.
7. Juvenile hormone III acid => Juvenile hormone III. Juvenile hormone III acid + S-Adenosyl-L-methionine <=> Juvenile hormone III + S-Adenosyl-L-homocysteine (R08151, EC 2.1.1.325). Catalysed by juvenile hormone-III synthase: jhamt.

Further reactions:
Juvenile hormone III => Juvenile hormone III acid. Juvenile hormone III + H2O <=> Juvenile hormone III acid + Methanol (R08149, EC 3.1.1.59). Catalysed by juvenile-hormone esterase: 116931876.
(10S)-Juvenile hormone III diol => (10S)-Juvenile hormone III acid diol. (10S)-Juvenile hormone III diol + H2O <=> (10S)-Juvenile hormone III acid diol + Methanol (R08150, EC 3.1.1.59). Catalysed by juvenile-hormone esterase: 116931876.
20-Hydroxyecdysone <=> 20,26-Dihydroxyecdysone (R08143, EC 1.14.-.-). Catalysed by 26-hydroxylase: Cyp18a1 (116919046).
Cholesterol => 7-Dehydrocholesterol. Cholesterol + Oxygen + NADH + H+ <=> 7-Dehydrocholesterol + NAD+ + 2 H2O (R11007, EC 1.14.19.21). Catalysed by cholesterol 7-desaturase: 116932277, 116926277.
7-Dehydrocholesterol <=> 14alpha-Hydroxy-5beta-cholest-7-ene-3,6-dione (R08132). Catalysed by cytochrome P450 family 307 subfamily A: 116928152.
14alpha-Hydroxy-5beta-cholest-7-ene-3,6-dione <=> 2,22-Dideoxy-3-dehydroecdysone (R08136, EC 1.14.-.-). Catalysed by ecdysteroid 25-hydroxylase: 116918853.
2,22-Dideoxy-3-dehydroecdysone => 3-Dehydro-2-deoxyecdysone. 2,22-Dideoxy-3-dehydroecdysone + Oxygen + 2 Reduced adrenal ferredoxin + 2 H+ <=> 3-Dehydro-2-deoxyecdysone + 2 Oxidized adrenal ferredoxin + H2O (R08138, EC 1.14.15.44). Catalysed by 3-dehydro-2,22-dideoxyecdysone 22-hydroxylase: dib.
3-Dehydro-2-deoxyecdysone <=> 3-Dehydroecdysone (R08139, EC 1.14.-.-). Catalysed by ecdysteroid 2-hydroxylase: sad.
Cholesterol => 7-Dehydrocholesterol. Cholesterol + Oxygen + NADPH + H+ <=> 7-Dehydrocholesterol + NADP+ + 2 H2O (R11008, EC 1.14.19.21). Catalysed by cholesterol 7-desaturase: 116932277, 116926277.

Compounds on the reference map, across all species:
Cholesterol; trans,trans-Farnesyl diphosphate; Ecdysone; (2E,6E)-Farnesol; 7-Dehydrocholesterol; 3-Dehydroecdysone; 20-Hydroxyecdysone; 2-trans,6-trans-Farnesal; Juvenile hormone III; 2,22,25-Trideoxyecdysone; 2,22-Dideoxyecdysone; 2-Deoxyecdysone; 3-Epiecdysone; 3-Dehydro-2-deoxyecdysone; 2,22-Dideoxy-3-dehydroecdysone; 26-Hydroxyecdysone; 20,26-Dihydroxyecdysone; Farnesoic acid; Methyl farnesoate; Juvenile hormone III acid; (10S)-Juvenile hormone III diol; (10S)-Juvenile hormone III acid diol; (10S)-Juvenile hormone III diol phosphate; 12-trans-Hydroxy juvenile hormone III; 14alpha-Hydroxy-5beta-cholest-7-ene-3,6-dione

Modules complete in this genome:
Molting hormone biosynthesis, insects, 2,22,25-trideoxyecdysone => ecdysone => 20-hydroxyecdysone (M01013)

Related pathways:
Terpenoid backbone biosynthesis
